Pentose phosphate pathway in Mediterraneibacter gnavus CC55_001C

Class: Carbohydrate degradation. Proteins placed by automatic annotation (unreviewed entries).

Sub-pathway: D-glyceraldehyde 3-phosphate and beta-D-fructose 6-phosphate from D-ribose 5-phosphate and D-xylulose 5-phosphate (non-oxidative stage)
Step 2 of 3: transaldolase (EC 2.2.1.2). Genes: tal (HMPREF1201_01785, A0A829NVL7)
  D-sedoheptulose 7-phosphate + D-glyceraldehyde 3-phosphate = D-erythrose 4-phosphate + beta-D-fructose 6-phosphate [RHEA:17053]
